Fatty acid beta-oxidation in Gossypium aridum

Class: Lipid metabolism. Proteins placed by automatic annotation (unreviewed entries).

Member: enoyl-CoA hydratase (EC 4.2.1.17); 3-hydroxybutyryl-CoA epimerase (EC 5.1.2.3); Delta(3)-Delta(2)-enoyl-CoA isomerase (EC 5.3.3.8). Genes: Goari_025396 (A0A7J8X8Z1)
  a (3S)-3-hydroxyacyl-CoA = a (2E)-enoyl-CoA + H2O [RHEA:16105]
  a 4-saturated-(3S)-3-hydroxyacyl-CoA = a (3E)-enoyl-CoA + H2O [RHEA:20724]
  (3S)-3-hydroxybutanoyl-CoA = (3R)-3-hydroxybutanoyl-CoA [RHEA:21760]
  a (3E)-enoyl-CoA = a 4-saturated (2E)-enoyl-CoA [RHEA:45228]
  a (3Z)-enoyl-CoA = a 4-saturated (2E)-enoyl-CoA [RHEA:45900]
Other members. Genes: Goari_001249 (A0A7J8YJ74)
